One subsystem of EMBL GEMs Amycolatopsis jejuensis NRRL B 24427, a genome-scale metabolic model of Amycolatopsis jejuensis NRRL B 24427: 14 reactions and 12 genes.
The model file names no subsystems; reactions are grouped by the subsystem or pathway that their identifiers have in BiGG, VMH, KEGG or MetaCyc, so a group may be only a fragment of its pathway.

reaction | equation | compartment | EC | gene rule | PMID
Tetrahydrodipicolinate acetyltransferase | Acetyl-CoA + H2O + 2,3,4,5-Tetrahydrodipicolinate => CoA + N Acetyl L 2 amino 6 oxopimelate | cytosol | 2.3.1.-, 2.3.1.89 | - | -
Acetyl L L diaminopimelate aminotransferase | L-Glutamate + N Acetyl L 2 amino 6 oxopimelate => 2-Oxoglutarate + N6 Acetyl LL 2 6 diaminopimelate | cytosol | - | WP_033288872.1 | -
N6 acetyl LL 2 6 diaminoheptanedioate amidohydrolase | H2O + N6 Acetyl LL 2 6 diaminopimelate <=> LL-2,6-Diaminoheptanedioate + Acetate | cytosol | - | WP_033293435.1 | -
Ornithine transaminase | 2-Oxoglutarate + L Ornithine => L-Glutamate + L-Glutamate 5-semialdehyde | cytosol | 2.6.1.13 | WP_033291632.1 | -
Arginase | L-Arginine + H2O => Urea + L Ornithine | cytosol | 3.5.3.1 | WP_033295266.1 | -
D alanyl aminopeptidase | D-Alanyl-D-alanine + H2O => 2 D-Alanine | extracellular space | 3.4.13.22 | WP_033287931.1 | -
Dihydroxy acid dehydratase  2 3 dihydroxy 3 methylpentanoate | (R)-2,3-Dihydroxy-3-methylpentanoate => H2O + R 2 Oxo 3 methylpentanoate | cytosol | - | WP_033295818.1 | -
Isoleucine dehydrogenase | H2O + L-Isoleucine + NAD+ <=> H+ + NADH + Ammonium + R 2 Oxo 3 methylpentanoate | cytosol | 1.4.1.20, 1.4.1.9 | WP_033292276.1 | -
Gamma glutamyltransferase | Reduced glutathione + H2O <=> Cys-Gly + L-Glutamate | extracellular space | 3.4.19, 3.4.19.13 | WP_033291686.1 | -
3 hydroxyisobutyrate dehydrogenase | NAD+ + 3-Hydroxy-2-methylpropanoate => H+ + NADH + 2R 2 Methyl 3 oxopropanoate | cytosol | - | WP_051791348.1 | -
Imidazolonepropionase | H2O + 4-Imidazolone-5-propanoate => N-Formimidoyl-L-glutamate | cytosol | 3.5.2, 3.5.2.7 | WP_084145639.1 | -
Formimidoylglutamase | H2O + N-Formimidoyl-L-glutamate => L-Glutamate + Formamide | cytosol | 3.5.3.8 | - | -
Methylmalonate semialdehyde dehydrogenase  acylating | CoA + NAD+ + S Methylmalonate semialdehyde => CO2 + NADH + Propanoyl-CoA | cytosol | - | WP_033294120.1 | -
Tryptophanase  L cysteine | L-Cysteine + H2O => H+ + Hydrogen sulfide + Ammonium + Pyruvate | cytosol | 4.4.1.1, 4.4.1.28, 4.4.1.8 | WP_033288697.1 | -

Subsystem: Amino acids and related molecules